Organism: Jeotgalibacillus malaysiensis, genome GCF_000818095.1 (Bacilli); 4 of 12 orthologous groups of one pathway present.

- CpaB, Flp/Tad pilus assembly protein CpaB/RcpC (COG3745): JMA_RS00955 (WP_039806350.1, 250 aa), JMA_RS20175 (WP_040109379.1, 289 aa), JMA_RS20290 (WP_040109417.1, 261 aa)
- CpaE, Flp/Tad pilus assembly ATPase CpaE/TadZ, contains N-terminal REC/TadZ_N domain (COG4963): JMA_RS00960 (WP_039806352.1, 376 aa), JMA_RS20170 (WP_040109377.1, 247 aa), JMA_RS20295 (WP_040109419.1, 598 aa)
- CpaF, Flp/Tad pilus assembly ATPase CpaF/TadA (COG4962): JMA_RS00965 (WP_039806354.1, 449 aa), JMA_RS20165 (WP_040109375.1, 526 aa), JMA_RS20280 (WP_040109415.1, 463 aa)
- TadB, Flp/Tad pilus assembly platform protein TadB (COG4965): JMA_RS00970 (WP_236953560.1, 309 aa), JMA_RS00975 (WP_039806356.1, 311 aa), JMA_RS20160 (WP_040109373.1, 326 aa), JMA_RS20255 (WP_040109404.1, 294 aa), JMA_RS20260 (WP_052268942.1, 316 aa)
Not found in this genome: CpaA (COG4960), CpaC (COG4964), Flp (COG3847), RcpB (COG6008), TadC (COG2064), TadD (COG5010), TadE (COG4961), TadF (COG6007)

Pathway or system: Flp/Tad pili.
